Methionine Metabolism in Acetobacter pasteurianus subsp ascendens LMG 1590
Subsystem of EMBL GEMs Acetobacter pasteurianus subsp ascendens LMG 1590, a genome-scale metabolic model of Acetobacter pasteurianus subsp ascendens LMG 1590. It holds 10 reactions and 10 genes.
The model file names no subsystems; reactions are grouped by the subsystem or pathway that their identifiers have in BiGG, VMH, KEGG or MetaCyc, so a group may be only a fragment of its pathway.

reaction | equation | compartment | EC | gene rule | PMID
AHCi: Adenosylhomocysteinase | S-Adenosyl-L-homocysteine + H2O <-> Adenosine + L-Homocysteine | cytosol | 3.3.1.1 | WP_070322777.1 | -
METS: Methionine synthase | 5-Methyltetrahydrofolate + L-Homocysteine -> H+ + L-Methionine + 5,6,7,8-Tetrahydrofolate | cytosol | 2.1.1.13 | WP_070324088.1 | -
METAT: Methionine adenosyltransferase | ATP + H2O + L-Methionine -> S-Adenosyl-L-methionine + Phosphate + Diphosphate | cytosol | 2.5.1.6 | WP_070323814.1 | -
METOX1s: Methionine oxidation (spontaneous) | Hydrogen peroxide + L-Methionine -> H2O + L-Methionine Sulfoxide | cytosol | - | none (spontaneous) | -
METSOXR1: L-methionine-S-oxide reductase | L-Methionine Sulfoxide + Reduced thioredoxin -> H2O + L-Methionine + Oxidized thioredoxin | cytosol | 1.8.4.14 | WP_019090311.1 | -
METOX2s: Methionine oxidation 2 (spontaneous) | Hydrogen peroxide + L-Methionine -> H2O + L-methionine-R-sulfoxide | cytosol | - | none (spontaneous) | -
METSOXR2: L-methionine-R-sulfoxide reductase | L-methionine-R-sulfoxide + Reduced thioredoxin -> H2O + L-Methionine + Oxidized thioredoxin | cytosol | 1.8.4.14 | WP_019090311.1 or (WP_019089112.1 and WP_070323668.1) or (WP_070323668.1 and WP_070323939.1) | -
HSERTA: Homoserine O trans acetylase | Acetyl-CoA + L-Homoserine <-> Coenzyme A + O Acetyl L homoserine | cytosol | 2.3.1.31 | WP_019089810.1 and WP_070322709.1 | -
METB1: Metb1 | L-Cysteine + O Acetyl L homoserine -> Acetate + L-Cystathionine + H+ | cytosol | 2.5.1.48 | - | -
CYSTL: Cystathionine b-lyase | L-Cystathionine + H2O -> L-Homocysteine + Ammonium + Pyruvate | cytosol | 4.4.1.8 | WP_070323011.1 | -